Organism: Faecalibacterium duncaniae. Proteins placed by automatic annotation (unreviewed entries).

Sub-pathway: AMP from ADP
Step 1 of 1: adenylate kinase (EC 2.7.4.3). Genes: adk (FAEPRAA2165_02826, C7H929)
  AMP + ATP = 2 ADP [RHEA:12973]

Pathway: AMP biosynthesis via salvage pathway (purine metabolism) in Faecalibacterium duncaniae.
